Phosphatidylinositol signaling system - Aphidius gifuensis
KEGG pathway agif04070
Organism: Aphidius gifuensis (Eukaryotes > Animals > Insects > Hymenoptera)
Derived from the reference map by orthology, which does not show that the pathway is active here.
Class: Environmental Information Processing > Signal transduction

## Reactions
1D-myo-Inositol 3-phosphate => myo-Inositol. 1D-myo-Inositol 3-phosphate + H2O <=> myo-Inositol + Orthophosphate (R01187, EC 3.1.3.25). Catalysed by myo-inositol-1(or 4)-monophosphatase: 122854085, 122854107, 122854118, 122856865.
myo-Inositol + CDP-diacylglycerol => 1-Phosphatidyl-D-myo-inositol. CDP-diacylglycerol + myo-Inositol <=> CMP + 1-Phosphatidyl-D-myo-inositol (R01802, EC 2.7.8.11). Catalysed by CDP-diacylglycerol--inositol 3-phosphatidyltransferase: Pis (122855623).
1-Phosphatidyl-D-myo-inositol => 1,2-Diacyl-sn-glycerol + Inositol 1-phosphate. 1-Phosphatidyl-D-myo-inositol + H2O <=> Inositol 1-phosphate + 1,2-Diacyl-sn-glycerol (R03332, EC 3.1.4.11). Catalysed by phosphatidylinositol phospholipase C, gamma-1: sl (122855397), 122858738; phosphatidylinositol phospholipase C, beta: Plc21C (122855219), norpA (122857195); phosphatidylinositol phospholipase C, epsilon: 122855026.
Inositol 1-phosphate => myo-Inositol. Inositol 1-phosphate + H2O <=> myo-Inositol + Orthophosphate (R01185, EC 3.1.3.25). Catalysed by myo-inositol-1(or 4)-monophosphatase: 122854085, 122854107, 122854118, 122856865.
1,2-Diacyl-sn-glycerol => Phosphatidate. ATP + 1,2-Diacyl-sn-glycerol <=> ADP + Phosphatidate (R02240, EC 2.7.1.107). Catalysed by diacylglycerol kinase (ATP): 122852778, 122853153, 122854110, 122854116, Dgkepsilon (122858128), Dgk (122860655).
Phosphatidate => CDP-diacylglycerol. CTP + Phosphatidate <=> Diphosphate + CDP-diacylglycerol (R01799, EC 2.7.7.41). Catalysed by phosphatidate cytidylyltransferase: Cds (122848328).
1-Phosphatidyl-D-myo-inositol => 1-Phosphatidyl-1D-myo-inositol 4-phosphate. ATP + 1-Phosphatidyl-D-myo-inositol <=> ADP + 1-Phosphatidyl-1D-myo-inositol 4-phosphate (R03361, EC 2.7.1.67). Catalysed by phosphatidylinositol 4-kinase A: Pi4KIIIalpha (122858553); phosphatidylinositol 4-kinase type 2: Pi4KIIalpha (122848526); phosphatidylinositol 4-kinase B: fwd (122853131).
1-Phosphatidyl-1D-myo-inositol 4-phosphate => 1-Phosphatidyl-D-myo-inositol 4,5-bisphosphate. ATP + 1-Phosphatidyl-1D-myo-inositol 4-phosphate <=> ADP + 1-Phosphatidyl-D-myo-inositol 4,5-bisphosphate (R03469, EC 2.7.1.68). Catalysed by 1-phosphatidylinositol-4-phosphate 5-kinase: PIP5K59B (122860862).
1-Phosphatidyl-D-myo-inositol 4,5-bisphosphate => D-myo-Inositol 1,4,5-trisphosphate + 1,2-Diacyl-sn-glycerol. 1-Phosphatidyl-D-myo-inositol 4,5-bisphosphate + H2O <=> D-myo-Inositol 1,4,5-trisphosphate + 1,2-Diacyl-sn-glycerol (R03435, EC 3.1.4.11). Catalysed by phosphatidylinositol phospholipase C, gamma-1: sl, 122858738; phosphatidylinositol phospholipase C, beta: Plc21C, norpA; phosphatidylinositol phospholipase C, epsilon: 122855026.
D-myo-Inositol 1,4,5-trisphosphate => 1D-myo-Inositol 1,4-bisphosphate. D-myo-Inositol 1,4,5-trisphosphate + H2O <=> 1D-myo-Inositol 1,4-bisphosphate + Orthophosphate (R03394, EC 3.1.3.56). Catalysed by inositol polyphosphate 5-phosphatase INPP5A: 5PtaseI (122854990).
1D-myo-Inositol 1,4-bisphosphate => myo-Inositol 4-phosphate. 1D-myo-Inositol 1,3,4-trisphosphate + H2O <=> D-myo-Inositol 3,4-bisphosphate + Orthophosphate (R03427, EC 3.1.3.57). Catalysed by inositol polyphosphate 1-phosphatase: Ipp (122852102).
myo-Inositol 4-phosphate => myo-Inositol. myo-Inositol 4-phosphate + H2O <=> myo-Inositol + Orthophosphate (R01186, EC 3.1.3.25). Catalysed by myo-inositol-1(or 4)-monophosphatase: 122854085, 122854107, 122854118, 122856865.
D-myo-Inositol 1,4,5-trisphosphate => 1D-myo-Inositol 1,3,4,5-tetrakisphosphate. ATP + D-myo-Inositol 1,4,5-trisphosphate <=> ADP + 1D-myo-Inositol 1,3,4,5-tetrakisphosphate (R03433, EC 2.7.1.127). Catalysed by 1D-myo-inositol-triphosphate 3-kinase: IP3K2 (122852186).
1D-myo-Inositol 1,3,4,5-tetrakisphosphate => 1D-myo-Inositol 1,3,4-trisphosphate. 1D-myo-Inositol 1,3,4,5-tetrakisphosphate + H2O <=> 1D-myo-Inositol 1,3,4-trisphosphate + Orthophosphate (R03430, EC 3.1.3.56). Catalysed by inositol polyphosphate 5-phosphatase INPP5A: 5PtaseI.
1D-myo-Inositol 1,3,4-trisphosphate => D-myo-Inositol 3,4-bisphosphate. 1D-myo-Inositol 1,4-bisphosphate + H2O <=> myo-Inositol 4-phosphate + Orthophosphate (R03393, EC 3.1.3.57). Catalysed by inositol polyphosphate 1-phosphatase: Ipp.
1D-myo-Inositol 1,3,4-trisphosphate => 1D-myo-Inositol 1,3,4,6-tetrakisphosphate. ATP + 1D-myo-Inositol 1,3,4-trisphosphate <=> ADP + 1D-myo-Inositol 1,3,4,6-tetrakisphosphate (R03429, EC 2.7.1.159). Catalysed by inositol-1,3,4-trisphosphate 5/6-kinase / inositol-tetrakisphosphate 1-kinase: 122851371.
1D-myo-Inositol 1,3,4,6-tetrakisphosphate => 1D-myo-Inositol 1,3,4,5,6-pentakisphosphate. ATP + 1D-myo-Inositol 1,3,4,6-tetrakisphosphate <=> ADP + 1D-myo-Inositol 1,3,4,5,6-pentakisphosphate (R03478, EC 2.7.1.140). Catalysed by inositol-polyphosphate multikinase: Ipk2 (122857739).
1D-myo-Inositol 1,3,4,5,6-pentakisphosphate => Phytic acid. Phytic acid + ADP <=> 1D-myo-Inositol 1,3,4,5,6-pentakisphosphate + ATP (R05202, EC 2.7.1.158). Catalysed by inositol-pentakisphosphate 2-kinase: Ipk1 (122857656).
Phytic acid => 1-Diphosinositol pentakisphosphate. ATP + Phytic acid <=> ADP + 1-Diphosinositol pentakisphosphate (R05799, EC 2.7.4.24). Catalysed by inositol-hexakisphosphate/diphosphoinositol-pentakisphosphate 1-kinase: l(1)G0196 (122847349).
1-Diphosinositol pentakisphosphate => 1D-myo-Inositol 1,5-bis(diphosphate) 2,3,4,6-tetrakisphosphate. ATP + 1-Diphosinositol pentakisphosphate <=> ADP + 1D-myo-Inositol 1,5-bis(diphosphate) 2,3,4,6-tetrakisphosphate (R10548, EC 2.7.4.21). Catalysed by inositol-hexakisphosphate 5-kinase: Ip6k (122857115).
Phytic acid => 5-PP-InsP5. ATP + Phytic acid <=> ADP + 5-PP-InsP5 (R09087, EC 2.7.4.21). Catalysed by inositol-hexakisphosphate 5-kinase: Ip6k.
5-PP-InsP5 => 1D-myo-Inositol 1,5-bis(diphosphate) 2,3,4,6-tetrakisphosphate. ATP + 5-PP-InsP5 <=> ADP + 1D-myo-Inositol 1,5-bis(diphosphate) 2,3,4,6-tetrakisphosphate (R08964, EC 2.7.4.24). Catalysed by inositol-hexakisphosphate/diphosphoinositol-pentakisphosphate 1-kinase: l(1)G0196.
1D-myo-Inositol 1,3,4,5-tetrakisphosphate => 1D-myo-Inositol 1,3,4,5,6-pentakisphosphate. ATP + 1D-myo-Inositol 1,3,4,5-tetrakisphosphate <=> ADP + 1D-myo-Inositol 1,3,4,5,6-pentakisphosphate (R10953, EC 2.7.1.151). Catalysed by inositol-polyphosphate multikinase: Ipk2.
D-myo-Inositol 1,4,5-trisphosphate => 1D-myo-Inositol 1,4,5,6-tetrakisphosphate. ATP + D-myo-Inositol 1,4,5-trisphosphate <=> ADP + 1D-myo-Inositol 1,4,5,6-tetrakisphosphate (R05800, EC 2.7.1.151). Catalysed by inositol-polyphosphate multikinase: Ipk2.
1D-myo-Inositol 1,4,5,6-tetrakisphosphate => 1D-myo-Inositol 1,3,4,5,6-pentakisphosphate. ATP + 1D-myo-Inositol 1,4,5,6-tetrakisphosphate <=> ADP + 1D-myo-Inositol 1,3,4,5,6-pentakisphosphate (R05801, EC 2.7.1.151). Catalysed by inositol-polyphosphate multikinase: Ipk2.
1-Phosphatidyl-D-myo-inositol 4,5-bisphosphate => 1-Phosphatidyl-1D-myo-inositol 4-phosphate. 1-Phosphatidyl-D-myo-inositol 4,5-bisphosphate + H2O <=> 1-Phosphatidyl-1D-myo-inositol 4-phosphate + Orthophosphate (R04404, EC 3.1.3.36). Catalysed by inositol polyphosphate 5-phosphatase INPP5B/F: Ocrl (122855043); inositol polyphosphate 5-phosphatase INPP5E: INPP5E (122860969); synaptojanin: Synj (122853325).
1-Phosphatidyl-1D-myo-inositol 4-phosphate => 1-Phosphatidyl-1D-myo-inositol 3,4-bisphosphate. ATP + 1-Phosphatidyl-1D-myo-inositol 4-phosphate <=> ADP + 1-Phosphatidyl-1D-myo-inositol 3,4-bisphosphate (R05795, EC 2.7.1.154). Catalysed by phosphatidylinositol-4-phosphate 3-kinase: Pi3K68D (122851306).
1-Phosphatidyl-1D-myo-inositol 3-phosphate => 1-Phosphatidyl-D-myo-inositol. 1-Phosphatidyl-1D-myo-inositol 3-phosphate + H2O <=> 1-Phosphatidyl-D-myo-inositol + Orthophosphate (R03363, EC 3.1.3.67). Catalysed by phosphatidylinositol-3,4,5-trisphosphate 3-phosphatase and dual-specificity protein phosphatase PTEN: Pten (122847659).
1-Phosphatidyl-D-myo-inositol => 1-Phosphatidyl-1D-myo-inositol 3-phosphate. ATP + 1-Phosphatidyl-D-myo-inositol <=> ADP + 1-Phosphatidyl-1D-myo-inositol 3-phosphate (R03362, EC 2.7.1.137, 2.7.1.154). Catalysed by phosphatidylinositol 3-kinase: 122850469, Pi3K59F (122851083); phosphatidylinositol-4-phosphate 3-kinase: Pi3K68D.
1-Phosphatidyl-1D-myo-inositol 3-phosphate => 1-Phosphatidyl-1D-myo-inositol 3,5-bisphosphate. ATP + 1-Phosphatidyl-1D-myo-inositol 3-phosphate <=> ADP + 1-Phosphatidyl-1D-myo-inositol 3,5-bisphosphate (R05802, EC 2.7.1.150). Catalysed by 1-phosphatidylinositol-3-phosphate 5-kinase: fab1 (122853077).
1-Phosphatidyl-1D-myo-inositol 3,5-bisphosphate => 1-Phosphatidyl-1D-myo-inositol 5-phosphate. 1-Phosphatidyl-1D-myo-inositol 3,5-bisphosphate + H2O <=> 1-Phosphatidyl-1D-myo-inositol 5-phosphate + Orthophosphate (R10928, EC 3.1.3.95). Catalysed by myotubularin-related protein 1/2: mtm (122860202); myotubularin-related protein 3/4: 122848633; myotubularin-related protein 6/7/8: Mtmr6 (122849041); myotubularin-related protein 14: EDTP (122858086).
1-Phosphatidyl-1D-myo-inositol 5-phosphate => 1-Phosphatidyl-D-myo-inositol 4,5-bisphosphate. ATP + 1-Phosphatidyl-1D-myo-inositol 5-phosphate <=> ADP + 1-Phosphatidyl-D-myo-inositol 4,5-bisphosphate (R05803, EC 2.7.1.149). Catalysed by 1-phosphatidylinositol-5-phosphate 4-kinase: PIP4K (122847411).
1-Phosphatidyl-D-myo-inositol 4,5-bisphosphate => Phosphatidylinositol-3,4,5-trisphosphate. ATP + 1-Phosphatidyl-D-myo-inositol 4,5-bisphosphate <=> ADP + Phosphatidylinositol-3,4,5-trisphosphate (R04545, EC 2.7.1.153). Catalysed by phosphatidylinositol-4,5-bisphosphate 3-kinase catalytic subunit alpha/beta/delta: Pi3K92E (122853307).
Phosphatidylinositol-3,4,5-trisphosphate => 1-Phosphatidyl-D-myo-inositol 4,5-bisphosphate. Phosphatidylinositol-3,4,5-trisphosphate + H2O <=> 1-Phosphatidyl-D-myo-inositol 4,5-bisphosphate + Orthophosphate (R04513, EC 3.1.3.67). Catalysed by phosphatidylinositol-3,4,5-trisphosphate 3-phosphatase and dual-specificity protein phosphatase PTEN: Pten.
1-Phosphatidyl-D-myo-inositol 4,5-bisphosphate => 1-Phosphatidyl-1D-myo-inositol 5-phosphate. 1-Phosphatidyl-D-myo-inositol 4,5-bisphosphate + H2O <=> 1-Phosphatidyl-1D-myo-inositol 5-phosphate + Orthophosphate (R08981, EC 3.1.3.78). Catalysed by phosphatidylinositol-4,5-bisphosphate 4-phosphatase: 122860638.
Phosphatidylinositol-3,4,5-trisphosphate => 1-Phosphatidyl-1D-myo-inositol 3,4-bisphosphate. Phosphatidylinositol-3,4,5-trisphosphate + H2O <=> 1-Phosphatidyl-1D-myo-inositol 3,4-bisphosphate + Orthophosphate (R09827, EC 3.1.3.36). Catalysed by inositol polyphosphate 5-phosphatase INPP5B/F: Ocrl; inositol polyphosphate 5-phosphatase INPP5E: INPP5E; synaptojanin: Synj.
1-Phosphatidyl-1D-myo-inositol 4-phosphate => 1,2-Diacyl-sn-glycerol + 1D-myo-Inositol 1,4-bisphosphate. 1-Phosphatidyl-1D-myo-inositol 4-phosphate + H2O <=> 1D-myo-Inositol 1,4-bisphosphate + 1,2-Diacyl-sn-glycerol (R10952, EC 3.1.4.11). Catalysed by phosphatidylinositol phospholipase C, gamma-1: sl, 122858738; phosphatidylinositol phospholipase C, beta: Plc21C, norpA; phosphatidylinositol phospholipase C, epsilon: 122855026.
1-Phosphatidyl-1D-myo-inositol 4-phosphate => 1-Phosphatidyl-D-myo-inositol. 1-Phosphatidyl-1D-myo-inositol 4-phosphate + H2O <=> 1-Phosphatidyl-D-myo-inositol + Orthophosphate (R11680, EC 3.1.3.-). Catalysed by phosphatidylinositol 4-phosphatase: Sac1 (122848226); phosphatidylinositol 4-phosphatase: sp3 (122854260).
1-Phosphatidyl-D-myo-inositol => 1-Phosphatidyl-1D-myo-inositol 5-phosphate. ATP + 1-Phosphatidyl-D-myo-inositol <=> ADP + 1-Phosphatidyl-1D-myo-inositol 5-phosphate (R10951, EC 2.7.1.150). Catalysed by 1-phosphatidylinositol-3-phosphate 5-kinase: fab1.

## Other genes on the map
122850708: putative inositol monophosphatase 3 [K15759; EC 3.1.3.7]
Itpr (122851612): inositol 1,4,5-trisphosphate receptor isoform X1 [K04958]
Pkc53E (122848075): protein kinase C, brain isozyme isoform X1 [K02677; EC 2.7.11.13]
122848249: calmodulin-like isoform X1 [K02183]
122854206: calmodulin-like protein 4 [K02183]
122857808: calmodulin [K02183]
